Pentose phosphate pathway in Prevotella bergensis DSM 17361
Subsystem of AGORA2 Prevotella bergensis DSM 17361, a genome-scale metabolic model of Prevotella bergensis DSM 17361, version 2.01. It holds 19 reactions and 14 genes.
Reactions are grouped by the subsystem they have in other AGORA2 strains.

1. Deoxyribokinase (DRBK), EC 2.7.1.15
   ATP + 2-deoxy-D-ribose -> 2-deoxy-D-ribose 5-phosphate(2-) + ADP + H+  (cytoplasm)
   Genes: HMPREF0645_RS09790

2. 2-Deoxy-D-ribose-5-phosphate acetaldehyde-lyase (DRPAr), EC 4.1.2.4
   2-deoxy-D-ribose 5-phosphate(2-) <-> Acetaldehyde + Glyceraldehyde 3-phosphate  (cytoplasm)
   Genes: HMPREF0645_RS08800

3. 2-dehydro-3-deoxy-D-gluconate-6-phosphate (EDA_R), EC 4.1.2.14
   2-Dehydro-3-deoxy-D-gluconate 6-phosphate <-> Glyceraldehyde 3-phosphate + Pyruvate  (cytoplasm)
   Genes: HMPREF0645_RS00050 and HMPREF0645_RS00050

4. Transketolase (TKT1), EC 2.2.1.1
   alpha-D-Ribose 5-phosphate + D-xylulose 5-phosphate(2-) <-> Glyceraldehyde 3-phosphate + Sedoheptulose 7-phosphate  (cytoplasm)
   Genes: HMPREF0645_RS00900

5. Transketolase (TKT2), EC 2.2.1.1
   D-Erythrose 4-phosphate + D-xylulose 5-phosphate(2-) <-> D-Fructose 6-phosphate + Glyceraldehyde 3-phosphate  (cytoplasm)
   Genes: HMPREF0645_RS00900

6. ATPSedoheptulose 7-phosphate 1-phosphotransferase (PFK_3), EC 2.7.1.11
   ATP + Sedoheptulose 7-phosphate -> ADP + H+ + Sedoheptulose 1,7-bisphosphate  (cytoplasm)
   Genes: HMPREF0645_RS01360

7. Sedoheptulose 1,7-bisphosphate D-glyceraldehyde-3-phosphate-lyase (FBA3), EC 4.1.2.13
   Sedoheptulose 1,7-bisphosphate <-> Dihydroxyacetone phosphate + D-Erythrose 4-phosphate  (cytoplasm)
   Genes: HMPREF0645_RS07450

8. beta-D-Glucose-6-phosphateNADP+ 1-oxoreductase (G6PBDH), EC 1.1.1.49
   beta-D-glucose 6-phosphate + NADP+ <-> 6-phospho-D-glucono-1,5-lactone + H+ + NADPH  (cytoplasm)
   Genes: HMPREF0645_RS07305

9. 6-Phosphogluconolactonase (PGL), EC 3.1.1.31
   6-phospho-D-glucono-1,5-lactone + H2O -> 6-Phospho-D-gluconate + H+  (cytoplasm)
   Genes: HMPREF0645_RS07310

10. Phosphogluconate Dehydrogenase (GND), EC 1.1.1.351, 1.1.1.44
   6-Phospho-D-gluconate + NADP+ -> CO2 + NADPH + D-ribulose 5-phosphate(2-)  (cytoplasm)
   Genes: HMPREF0645_RS07300

11. Ribulose 5-Phosphate 3-Epimerase (RPE), EC 5.1.3.1
   D-ribulose 5-phosphate(2-) <-> D-xylulose 5-phosphate(2-)  (cytoplasm)
   Genes: HMPREF0645_RS07340

12. Ribose-5-Phosphate Isomerase (RPI), EC 5.3.1.6
   alpha-D-Ribose 5-phosphate <-> D-ribulose 5-phosphate(2-)  (cytoplasm)
   Genes: HMPREF0645_RS00895

13. phosphogluconate dehydrogenase, NAD-dependent (GND2)
   6-Phospho-D-gluconate + NAD+ -> CO2 + NADH + D-ribulose 5-phosphate(2-)  (cytoplasm)
   Genes: HMPREF0645_RS07300

14. glucose 6-phosphate dehydrogenase (G6PDH2)
   D-Glucose 6-phosphate + NADP+ -> 6-phospho-D-glucono-1,5-lactone + H+ + NADPH  (cytoplasm)
   Genes: HMPREF0645_RS07305

15. Ribokinase (RBK), EC 2.7.1.15
   ATP + D-ribose -> ADP + H+ + alpha-D-Ribose 5-phosphate  (cytoplasm)
   Genes: HMPREF0645_RS09790

16. Phosphoribosylpyrophosphate Synthetase (PRPPS), EC 2.7.6.1
   ATP + alpha-D-Ribose 5-phosphate <-> AMP + H+ + 5-Phospho-alpha-D-ribose 1-diphosphate  (cytoplasm)
   Genes: HMPREF0645_RS06225

17. D-Ribulokinase (RBK_D), EC 2.7.1.47
   ATP + D-ribulose -> ADP + H+ + D-ribulose 5-phosphate(2-)  (cytoplasm)
   Genes: HMPREF0645_RS00910

18. L-ribulokinase (L-ribulose) (RBK_L1), EC 2.7.1.16
   ATP + L-Ribulose -> ADP + H+ + L-Ribulose 5-phosphate  (cytoplasm)
   Genes: HMPREF0645_RS00910

19. Xylulokinase (XYLK), EC 2.7.1.17
   ATP + D-xylulose -> ADP + H+ + D-xylulose 5-phosphate(2-)  (cytoplasm)
   Genes: HMPREF0645_RS02330